Pentose phosphate pathway in Streptomyces shenzhenensis

Class: Carbohydrate degradation. Proteins placed by automatic annotation (unreviewed entries).

Sub-pathway: D-glyceraldehyde 3-phosphate and beta-D-fructose 6-phosphate from D-ribose 5-phosphate and D-xylulose 5-phosphate (non-oxidative stage)
Step 2 of 3: transaldolase (EC 2.2.1.2). Genes: tal (CTZ28_45365, A0A3M0HR20), tal (CTZ28_33515, A0A3M0HYQ3)
  D-sedoheptulose 7-phosphate + D-glyceraldehyde 3-phosphate = D-erythrose 4-phosphate + beta-D-fructose 6-phosphate [RHEA:17053]

Sub-pathway: D-ribulose 5-phosphate from D-glucose 6-phosphate (oxidative stage)
Step 1 of 3: glucose-6-phosphate dehydrogenase (NADP(+)) (EC 1.1.1.49); glucose-6-phosphate dehydrogenase [NAD(P)(+)] (EC 1.1.1.363). Genes: zwf (CTZ28_16610, A0A3M0I7E4), zwf (CTZ28_45360, A0A3M0ICB1), zwf (CTZ28_33520, A0A3M0IIK4)
  D-glucose 6-phosphate + NADP(+) = 6-phospho-D-glucono-1,5-lactone + NADPH + H(+) [RHEA:15841]
Step 2 of 3: 6-phosphogluconolactonase (EC 3.1.1.31). Genes: pgl (CTZ28_45350, A0A3M0HSF2)
  6-phospho-D-glucono-1,5-lactone + H2O = 6-phospho-D-gluconate + H(+) [RHEA:12556]
Step 3 of 3: phosphogluconate dehydrogenase (NADP(+)-dependent, decarboxylating) (EC 1.1.1.44). Genes: CTZ28_09985 (A0A3M0I9K3)
  6-phospho-D-gluconate + NADP(+) = D-ribulose 5-phosphate + CO2 + NADPH [RHEA:10116]
